Organism: Lutibacter profundi. Proteins placed by automatic annotation (unreviewed entries).

Sub-pathway: CoA from (R)-pantothenate
Step 1 of 5: pantothenate kinase (EC 2.7.1.33). Genes: coaX (Lupro_05625, A0A109RNH9)
  (R)-pantothenate + ATP = (R)-4'-phosphopantothenate + ADP + H(+) [RHEA:16373]
Step 3 of 5: phosphopantothenoylcysteine decarboxylase (EC 4.1.1.36); phosphopantothenate--cysteine ligase (CTP) (EC 6.3.2.5). Genes: coaBC (Lupro_00190, A0A0X8G483)
  N-[(R)-4-phosphopantothenoyl]-L-cysteine + H(+) = (R)-4'-phosphopantetheine + CO2 [RHEA:16793]
  (R)-4'-phosphopantothenate + L-cysteine + CTP = N-[(R)-4-phosphopantothenoyl]-L-cysteine + CMP + diphosphate + H(+) [RHEA:19397]
Step 4 of 5: pantetheine-phosphate adenylyltransferase (EC 2.7.7.3). Genes: coaD (Lupro_04585, A0A0X8G5Q4)
  (R)-4'-phosphopantetheine + ATP + H(+) = 3'-dephospho-CoA + diphosphate [RHEA:19801]
Step 5 of 5: dephospho-CoA kinase (EC 2.7.1.24). Genes: coaE (Lupro_03530, A0A120IE30)
  3'-dephospho-CoA + ATP = ADP + CoA + H(+) [RHEA:18245]

Pathway: coenzyme A biosynthesis (cofactor biosynthesis) in Lutibacter profundi.
